Organism: Brassica oleracea var. oleracea
Source: Boleracea_oleraceaCyc enzyme list, placed on PMN pathways by enzyme name (computationally predicted pathway/genome database)

Steps:
1. L-glutamate + glyoxylate <=> 2-oxoglutarate + glycine (EC 2.6.1.4)
   enzyme: glycine transaminase, encoded by Bo5g039420, Bo3g087080, Bo9g022430, Bo6g112170, Bo8g073730
2. glyoxylate + L-serine <=> glycine + hydroxypyruvate (EC 2.6.1.45)
   enzyme: serine-glyoxylate aminotransferase, encoded by Bo3g087080, Bo9g022430
3. L-threonine <=> glycine + acetaldehyde (EC 4.1.2.48, 4.1.2.5)
   enzyme: threonine aldolase, encoded by Bo8g112380, Bo5g148120, Bo31048s010, Bo8g056930, Bo00891s060, Bo5g009130, Bo6g112860
4. L-serine + a tetrahydrofolate <=> glycine + a 5,10-methylenetetrahydrofolate + H2O (EC 2.1.2.1)
   enzyme: 5,10-methylenetetrahydrofolate:glycine hydroxymethyltransferase, encoded by Bo1g010350, Bo1g003290, Bo3g153100, Bo6g094350, Bo9g032680, Bo8g071260, Bo9g095570, Bo4g129530, Bo7g118820, Bo4g130960, Bo1g033080, Bo8g025610, Bo3g172380, Bo5g035090, Bo6g112870, Bo1g005150, Bo8g023120

Genes (29): Bo5g039420, Bo3g087080, Bo9g022430, Bo6g112170, Bo8g073730, Bo8g112380, Bo5g148120, Bo31048s010, Bo8g056930, Bo00891s060, Bo5g009130, Bo6g112860, Bo1g010350, Bo1g003290, Bo3g153100, Bo6g094350, Bo9g032680, Bo8g071260, Bo9g095570, Bo4g129530, Bo7g118820, Bo4g130960, Bo1g033080, Bo8g025610, Bo3g172380, Bo5g035090, Bo6g112870, Bo1g005150, Bo8g023120

Pathway name: glycine biosynthesis

Identifier: GLYSYN2-PWY
Pathway class: Glycine Biosynthesis
Linked pathways: L-threonine -> L-threonine biosynthesis; L-serine -> L-serine biosynthesis I
Evidence in the reference record: computational

Summary (from the reference record of this pathway):
In plants, glycine can be generated from at least three routes. One involves serine hydroxymethyltransferase. Serine hydroxymethyltransferase catalyzes a reversible reaction, the interconversion of serine and glycine. The reaction equilibrium slightly favors glycine production. In leaves, during photorespiration when the high concentration of glycine is produced, the reaction is driven towards serine biosynthesis. In roots and other non-photorespiratory tissues, the enzyme more likely contributes to glycine biosynthesis. The Arabidopsis genome has at least five predicted serine hydroxymethyltransferase genes. Two of them have mitochondrial targeting signals, and the other three don't have any organelle targeting signals and probably cytosolic[PMID 10806255]. However, their molecular functions and in vivo roles remain to be characterized. Another route of glycine biosynthesis is via threonine aldolase, which converts threonine to glycine and acetaldehyde. There are two genes in Arabidopsis encoding functional threonine aldolase. Knock-out mutants of THA1 have a 50-fold buildup of threonine and a 50% decrease of glycine content in seedlings. Knock-out mutants of THA2 is lethal. The THA2 mutant can be rescued by overproduction of threonine deaminase, another route of threonine degradation, indicating that over-accumulation of threonine rather than the decrease of glycine causes the lethal phenotype. It also indicates that glycine production via the threonine aldolase route is not essential in Arabidopsis[PMID 17172352]. Glycine can also be produced from glyoxylate by glyoxylate aminotransferase. There are at least two distinct types of glyoxylate aminotransferase activities in plants. One has primarily serine:glyoxylate aminotransferase activity, the other exhibits primarily glutamate:glyoxylate aminotransferase activity. In Arabidopsis, a single gene, AGT1, encodes the former enzyme, whereas two genes AOAT1 (GGAT1) and AOAT2 (GGAT2) are responsible for the later enzyme activity. Mutations of AGT1 or AOAT1 indicate that both genes are important for photorespiration in the peroxisome[PMID 11309139, 12631323].
